A KEGG organism pathway
Organism: Thermococcus kodakarensis (Prokaryotes > Archaea > Methanobacteriota > Thermococcus)
Projected from a reference pathway through KEGG orthologs, so not all of it need apply to this organism.

Genes
  TK1518: preprotein translocase [K03076]
  TK1594: protein-export membrane protein SecD [K03072]
  TK1593: protein-export membrane protein SecF [K03074]
  TK1486: signal recognition particle [K03106; EC 3.6.5.4]
  7S_rRNA: 7S ribosomal RNA [K01983]
  TK0653: signal recognition particle GTPase [K03110]
  TK1420: preprotein translocase [K07342]
  TK1330: signal recognition particle [K03105]
  TK2037: signal peptidase I [K13280; EC 3.4.21.89]
  TK1703: signal peptidase I [K13280; EC 3.4.21.89]

This pathway is Protein export - Thermococcus kodakarensis.
KEGG pathway tko03060
Class: Genetic Information Processing > Folding, sorting and degradation
